Staphylococcus haemolyticus CGMH-SH51
=====================================

Carbohydrate-active enzymes of this genome, by CAZy family (locus or protein name [GenBank protein]).
Taxonomy ID: 1283
Lineage: cellular organisms; Bacteria; Bacillati; Bacillota; Bacilli; Caryophanales; Staphylococcaceae; Staphylococcus
Glycoside Hydrolases (GH) in 16 proteins; GlycosylTransferases (GT) in 21 proteins; Carbohydrate Esterases (CE) in 1 proteins; Carbohydrate-Binding Modules (CBM) in 4 proteins

GH1
  MKD39_01750 [WBL57450.1]
  MKD39_03690 (LacG) [WBL58279.1]
GH13
  MKD39_11855 (TreC) [WBL57012.1]
  MKD39_06645 [WBL56047.1]
GH25
  MKD39_12355 [WBL57101.1]
GH32
  MKD39_04440 [WBL57936.1]
GH73
  MKD39_09055 [WBL56512.1]
  MKD39_01360 [WBL57376.1]
  MKD39_03225 [WBL57724.1]
  MKD39_05375 [WBL58074.1]
GH170
  MKD39_00605 [WBL57239.1]
  MKD39_03185 [WBL57718.1]
GHnc
  MKD39_04165 [WBL57891.1]
  MKD39_01675 [WBL57436.1]
  MKD39_07630 [WBL56235.1]
  MKD39_02655 [WBL57617.1]
GT2
  MKD39_01950 [WBL57484.1]
  MKD39_10695 [WBL56821.1]
  MKD39_00345 [WBL57191.1]
  MKD39_10365 [WBL56757.1]
  MKD39_10660 [WBL56814.1]
GT4
  MKD39_01510 [WBL57404.1]
  MKD39_01495 [WBL57401.1]
  MKD39_02935 [WBL57669.1]
  MKD39_06880 (BshA) [WBL56092.1]
  MKD39_10665 (fragment) [WBL56815.1]
  MKD39_01255 (GtfA) [WBL57357.1]
GT8
  MKD39_01260 (GtfB) [WBL57358.1]
GT26
  MKD39_10715 [WBL56825.1]
GT28
  MKD39_09215 [WBL56539.1]
  MKD39_07060 [WBL56126.1]
GT51
  MKD39_04865 (SgtB) [WBL58013.1]
  MKD39_06920 [WBL56100.1]
  MKD39_05600 [WBL58292.1]
GT119
  MKD39_04230 [WBL57902.1]
  MKD39_08730 [WBL56450.1]
GTnc
  MKD39_01530 (WecB) [WBL57408.1]
CE9
  MKD39_00985 (NagA) [WBL57306.1]
CBM50
  MKD39_06770 (EbpS) [WBL56072.1]
  MKD39_10115 [WBL58307.1]
CBM50+CBM50
  MKD39_10560 [WBL56794.1]
CBM50+CBM50+CBM50
  MKD39_11910 [WBL57022.1]